# Base excision repair - Pseudomyrmex gracilis (graceful twig ant)
KEGG pathway pgc03410
Organism: Pseudomyrmex gracilis (graceful twig ant) (Eukaryotes > Animals > Insects > Hymenoptera)
Derived from the reference map by orthology, which does not show that the pathway is active here.
Class: Genetic Information Processing > Replication and repair

[Genes]
  DNApol-epsilon255 (109851666): DNA polymerase epsilon catalytic subunit A [K02324; EC 2.7.7.7]
  DNApol-epsilon58 (109858346): DNA polymerase epsilon subunit 2-like [K02325; EC 2.7.7.7]
  109863212: DNA polymerase epsilon subunit 2-like [K02325; EC 2.7.7.7]
  Chrac-14 (109863227): DNA polymerase epsilon subunit 3 [K02326; EC 2.7.7.7]
  DNApol-delta (109852795): DNA polymerase delta catalytic subunit [K02327; EC 2.7.7.7]
  109852284: DNA polymerase beta-like [K02330; EC 2.7.7.7, 4.2.99.-]
  tam (109851705): DNA polymerase subunit gamma-1, mitochondrial [K02332; EC 2.7.7.7]
  DNApol-gamma35 (109857768): DNA polymerase gamma 2 [K02333]
  109858293: DNA polymerase delta subunit 3-like [K03504]
  PolE4 (109855377): DNA polymerase epsilon subunit 4 [K03506; EC 2.7.7.7]
  109855021: DNA-3-methyladenine glycosylase-like isoform X1 [K03652; EC 3.2.2.21]
  Ogg1 (109858315): N-glycosylase/DNA lyase isoform X1 [K03660; EC 3.2.2.-, 4.2.99.18]
  Fen1 (109855644): flap endonuclease 1 [K04799; EC 3.1.-.-]
  PCNA (109858964): proliferating cell nuclear antigen [K04802]
  109852145: poly(ADP-ribose) glycohydrolase-like [K07759; EC 3.2.1.143]
  109857629: uncharacterized protein LOC109857629 isoform X1 [K07759; EC 3.2.1.143]
  PNKP (109861885): uncharacterized protein F21D5.5-like [K08073; EC 3.1.3.32, 2.7.1.78]
  109862619: uncharacterized protein F21D5.5-like isoform X1 [K08073; EC 3.1.3.32, 2.7.1.78]
  DNAlig1 (109852587): DNA ligase 1 isoform X1 [K10747; EC 6.5.1.1, 6.5.1.6, 6.5.1.7]
  Gnf1 (109852447): replication factor C subunit 1 [K10754]
  RfC4 (109852137): replication factor C subunit 2 [K10755]
  109863423: replication factor C subunit 4 [K10755]
  Rrp1 (109852164): uncharacterized protein LOC109852164 isoform X1 [K10771; EC 3.1.11.2]
  Nthl1 (109859288): endonuclease III-like protein 1 [K10773; EC 3.2.2.-, 4.2.99.18]
  DNAlig3 (109861491): DNA ligase 3 [K10776; EC 6.5.1.1]
  Smug (109856318): single-strand selective monofunctional uracil DNA glycosylase [K10800; EC 3.2.2.-]
  Dsp1 (109857958): high mobility group protein DSP1 [K10802]
  XRCC1 (109858214): DNA-repair protein XRCC1 [K10803]
  gkt (109864164): tyrosyl-DNA phosphodiesterase 1 [K10862; EC 3.1.4.-]
  Aptx (109859789): aprataxin [K10863; EC 3.6.1.70, 3.6.1.71, 3.6.1.72]
  109855243: G/T mismatch-specific thymine DNA glycosylase-like [K20813; EC 3.2.2.29]
  Tdg (109858127): nuclear factor of activated T-cells 5 [K20813; EC 3.2.2.29]
  Parp1 (109851710): poly [ADP-ribose] polymerase [K24070; EC 2.4.2.30]
